A KEGG organism pathway
Organism: Neisseria sicca (Prokaryotes > Bacteria > Betaproteobacteria > Neisseria)
Genes are placed on KEGG's reference pathway by orthology. The organism may not use every step.

[Reaction sequence 1]
Step 1: L-Glutamate => N-Acetyl-L-glutamate. Acetyl-CoA + L-Glutamate <=> CoA + N-Acetyl-L-glutamate (R00259, EC 2.3.1.1). Catalysed by glutamate N-acetyltransferase / amino-acid N-acetyltransferase: argJ (J7445_09495); amino-acid N-acetyltransferase: argA (J7445_11185).
Step 2: N-Acetyl-L-glutamate => N-Acetyl-L-glutamate 5-phosphate. ATP + N-Acetyl-L-glutamate <=> ADP + N-Acetyl-L-glutamate 5-phosphate (R02649, EC 2.7.2.8). Catalysed by acetylglutamate kinase: argB (J7445_03040).
Step 3: N-Acetyl-L-glutamate 5-phosphate => N-Acetyl-L-glutamate 5-semialdehyde. N-Acetyl-L-glutamate 5-semialdehyde + Orthophosphate + NADP+ <=> N-Acetyl-L-glutamate 5-phosphate + NADPH + H+ (R03443, EC 1.2.1.38). Catalysed by N-acetyl-gamma-glutamyl-phosphate reductase: J7445_11790.
Step 4: N-Acetyl-L-glutamate 5-semialdehyde => N-Acetylornithine. N-Acetylornithine + 2-Oxoglutarate <=> N-Acetyl-L-glutamate 5-semialdehyde + L-Glutamate (R02283, EC 2.6.1.11). Catalysed by acetylornithine/N-succinyldiaminopimelate aminotransferase: J7445_05745.
Step 5: N-Acetylornithine <=> L-Ornithine. N-Acetylornithine + L-Glutamate <=> L-Ornithine + N-Acetyl-L-glutamate (R02282, EC 2.3.1.35). Catalysed by glutamate N-acetyltransferase / amino-acid N-acetyltransferase: argJ.

[Reaction sequence 2]
Step 1: Carbamoyl phosphate + L-Ornithine => L-Citrulline. Carbamoyl phosphate + L-Ornithine <=> Orthophosphate + L-Citrulline (R01398, EC 2.1.3.3). Catalysed by ornithine carbamoyltransferase: J7445_02260.
Step 2: L-Citrulline + L-Aspartate => N-(L-Arginino)succinate. ATP + L-Citrulline + L-Aspartate <=> AMP + Diphosphate + N-(L-Arginino)succinate (R01954, EC 6.3.4.5). Catalysed by argininosuccinate synthase: argG (J7445_11290).
Step 3: N-(L-Arginino)succinate => L-Arginine + Fumarate. N-(L-Arginino)succinate <=> Fumarate + L-Arginine (R01086, EC 4.3.2.1). Catalysed by argininosuccinate lyase: argH (J7445_06190).

[Reaction sequence 3 (genes listed for only part of it)]
Step 1: Ammonia => L-Glutamine. ATP + L-Glutamate + Ammonia <=> ADP + Orthophosphate + L-Glutamine (R00253, EC 6.3.1.2). Catalysed by glutamine synthetase: glnA (J7445_01010).
Step 2: L-Glutamine => Carbamoyl phosphate. 2 ATP + L-Glutamine + HCO3- + H2O <=> 2 ADP + Orthophosphate + L-Glutamate + Carbamoyl phosphate (R00575, EC 6.3.5.5). Catalysed by carbamoyl-phosphate synthase large subunit: carB (J7445_07785), J7445_11535; carbamoyl-phosphate synthase small subunit: carA (J7445_07745).
Step 3: Carbamoyl phosphate => L-Citrulline. Reaction R01398 (J7445_02260), as in step 1 of reaction sequence 2.
Step 4: L-Citrulline => N-(L-Arginino)succinate. Reaction R01954 (argG), as in step 2 of reaction sequence 2.
Step 5: N-(L-Arginino)succinate => L-Arginine. Reaction R01086 (argH), as in step 3 of reaction sequence 2.
Step 6: L-Arginine => CO2 + Ammonia. Reaction R13308. No gene is listed for this step.

[Further reactions]
* L-Glutamate <=> Ammonia. L-Glutamate + NAD+ + H2O <=> 2-Oxoglutarate + Ammonia + NADH + H+ (R00243, EC 1.4.1.2). Catalysed by glutamate dehydrogenase: J7445_07400.
* L-Glutamate <=> Ammonia. L-Glutamate + NADP+ + H2O <=> 2-Oxoglutarate + Ammonia + NADPH + H+ (R00248, EC 1.4.1.4). Catalysed by glutamate dehydrogenase (NADP+): gdhA (J7445_07670).
* L-Glutamine => Ammonia. L-Glutamine + H2O <=> L-Glutamate + Ammonia (R00256, EC 6.3.5.5). Catalysed by carbamoyl-phosphate synthase large subunit: carB, J7445_11535; carbamoyl-phosphate synthase small subunit: carA.
* 2-Oxoglutarate => L-Glutamate. L-Alanine + 2-Oxoglutarate <=> Pyruvate + L-Glutamate (R00258, EC 2.6.1.2). Catalysed by alanine-synthesizing transaminase: J7445_04225.
* 2-Oxoglutarate => L-Glutamate. L-Aspartate + 2-Oxoglutarate <=> Oxaloacetate + L-Glutamate (R00355, EC 2.6.1.1). Catalysed by aspartate aminotransferase: J7445_08770.

This pathway is Arginine biosynthesis - Neisseria sicca.
KEGG pathway nsc00220
Class: Metabolism > Amino acid metabolism

[Modules complete in this genome]
* Ornithine biosynthesis, glutamate => ornithine (M00028)
* Arginine biosynthesis, ornithine => arginine (M00844)
